L-threonine biosynthesis in Thermomonospora umbrina

Class: Amino-acid biosynthesis. Proteins placed by automatic annotation (unreviewed entries).

Sub-pathway: L-threonine from L-aspartate
Step 1 of 5: aspartate kinase (EC 2.7.2.4). Genes: DFJ69_2591 (A0A3D9SX42)
  L-aspartate + ATP = 4-phospho-L-aspartate + ADP [RHEA:23776]
Step 2 of 5: aspartate-semialdehyde dehydrogenase (EC 1.2.1.11). Genes: asd (DFJ69_2592, A0A3D9SVX2)
  L-aspartate 4-semialdehyde + phosphate + NADP(+) = 4-phospho-L-aspartate + NADPH + H(+) [RHEA:24284]
Step 3 of 5: homoserine dehydrogenase (EC 1.1.1.3). Genes: DFJ69_4062 (A0A3D9SVP2)
  L-homoserine + NAD(+) = L-aspartate 4-semialdehyde + NADH + H(+) [RHEA:15757]
  L-homoserine + NADP(+) = L-aspartate 4-semialdehyde + NADPH + H(+) [RHEA:15761]
Step 4 of 5: homoserine kinase (EC 2.7.1.39). Genes: thrB (DFJ69_4064, A0A3D9SRL2)
  L-homoserine + ATP = O-phospho-L-homoserine + ADP + H(+) [RHEA:13985]
Step 5 of 5: threonine synthase (EC 4.2.3.1). Genes: DFJ69_4063 (A0A3D9T432)
  O-phospho-L-homoserine + H2O = L-threonine + phosphate [RHEA:10840]
